EMBL GEMs Acholeplasma oculi: Sterol Biosynthesis
Organism: Acholeplasma oculi
6 reactions and 3 genes.
The model file names no subsystems; reactions are grouped by the subsystem or pathway that their identifiers have in BiGG, VMH, KEGG or MetaCyc, so a group may be only a fragment of its pathway.

- ATP + R Mevalonate -> ADP + H+ + R 5 Phosphomevalonate in the cytosol. Mevalonate kinase  atp (EC 2.7.1.36), encoded by WP_045749451.1.
- ATP + R 5 Phosphomevalonate -> ADP + R 5 Diphosphomevalonate in the cytosol. Phosphomevalonate kinase (EC 2.7.4.2), encoded by WP_045749449.1.
- ATP + R 5 Diphosphomevalonate -> ADP + CO2 + Isopentenyl diphosphate + Phosphate in the cytosol. Diphosphomevalonate decarboxylase (EC 4.1.1.33), encoded by WP_045749450.1.
- CTP + R Mevalonate -> CDP + H+ + R 5 Phosphomevalonate in the cytosol. Mevalonate kinase  ctp (EC 2.7.1.36), encoded by WP_045749451.1.
- GTP + R Mevalonate -> GDP + H+ + R 5 Phosphomevalonate in the cytosol. Mevalonate kinase  gtp (EC 2.7.1.36), encoded by WP_045749451.1.
- UTP + R Mevalonate -> H+ + UDP + R 5 Phosphomevalonate in the cytosol. Mevalonate kinase  utp (EC 2.7.1.36), encoded by WP_045749451.1.

Genes: WP_045749450.1, WP_045749451.1, WP_045749449.1